AMP biosynthesis via de novo pathway in Gracilibacillus ureilyticus

Class: Purine metabolism. Proteins placed by automatic annotation (unreviewed entries).

Sub-pathway: AMP from IMP
Step 1 of 2: adenylosuccinate synthase (EC 6.3.4.4). Genes: purA (SAMN04487944_12021, A0A1H9UYR2)
  IMP + L-aspartate + GTP = N(6)-(1,2-dicarboxyethyl)-AMP + GDP + phosphate + 2 H(+) [RHEA:15753]
Step 2 of 2: adenylosuccinate lyase (EC 4.3.2.2). Genes: SAMN04487944_10788 (A0A1H9QSR7)
  N(6)-(1,2-dicarboxyethyl)-AMP = fumarate + AMP [RHEA:16853]
  (2S)-2-[5-amino-1-(5-phospho-beta-D-ribosyl)imidazole-4-carboxamido]succinate = 5-amino-1-(5-phospho-beta-D-ribosyl)imidazole-4-carboxamide + fumarate [RHEA:23920]
